Organism: Kitasatospora kifunensis. Proteins placed by automatic annotation (unreviewed entries).

Sub-pathway: UDP from UMP (UMPK route)
Step 1 of 1: UMP kinase (EC 2.7.4.22). Genes: pyrH (FHR34_002323, A0A7W7R168)
  UMP + ATP = UDP + ADP [RHEA:24400]

Sub-pathway: CTP from UDP
Step 2 of 2: CTP synthase (glutamine hydrolyzing) (EC 6.3.4.2). Genes: FHR34_000060 (A0A7W7QWJ2)
  UTP + L-glutamine + ATP + H2O = CTP + L-glutamate + ADP + phosphate + 2 H(+) [RHEA:26426]
Step 2 of 2: CTP synthase (glutamine hydrolyzing) (EC 6.3.4.2). Genes: pyrG (FHR34_005079, A0A7W7VX45)
  UTP + L-glutamine + ATP + H2O = CTP + L-glutamate + ADP + phosphate + 2 H(+) [RHEA:26426]
  L-glutamine + H2O = L-glutamate + NH4(+) [RHEA:15889]
  UTP + NH4(+) + ATP = CTP + ADP + phosphate + 2 H(+) [RHEA:16597]

Pathway: CTP biosynthesis via de novo pathway (pyrimidine metabolism) in Kitasatospora kifunensis.
